Cysteine biosynthesis in Marinilongibacter aquaticus YYF0007

Genome GCF_020149935.1 (Bacteroidota); 6 of 8 orthologous groups present.

- CysN, Sulfate adenylyltransferase large subunit (COG2895; EC 2.7.7.4): LAG90_RS03545 (WP_261450920.1, 418 aa)
- CysC, Adenylylsulfate kinase (COG0529; EC 2.7.1.25): LAG90_RS14880 (WP_261448730.1, 200 aa)
- CysH, Phosphoadenylyl sulfate (PAPS) reductase (COG0175; EC 1.8.4.8): LAG90_RS03550 (WP_261452319.1, 282 aa), LAG90_RS03555 (WP_261450921.1, 223 aa)
- CysI, Sulfite reductase beta subunit (hemoprotein) (COG0155; EC 1.8.1.2): LAG90_RS03570 (WP_261450924.1, 693 aa)
- CysE, Serine acetyltransferase (COG1045; EC 2.3.1.30): LAG90_RS06980 (WP_261451582.1, 269 aa), LAG90_RS14805 (WP_261448696.1, 184 aa), LAG90_RS14830 (WP_261448706.1, 172 aa)
- CysK, Cysteine synthase (COG0031; EC 2.5.1.47): LAG90_RS06975 (WP_261452331.1, 290 aa)
Not found in this genome: MET3 (COG2046), CysJ (COG0369)
